Pathway: Pyruvate metabolism - Mariprofundus aestuarium
KEGG pathway maes00620
Organism: Mariprofundus aestuarium (Prokaryotes > Bacteria > other Pseudomonadota > Mariprofundus)
Genes are placed on KEGG's reference pathway by orthology. The organism may not use every step.
Class: Metabolism > Carbohydrate metabolism

Pyruvate oxidation, pyruvate => acetyl-CoA (module M00307, complete in this genome)
1. Pyruvate + Thiamin diphosphate => 2-(alpha-Hydroxyethyl)thiamine diphosphate. Pyruvate + Thiamin diphosphate <=> 2-(alpha-Hydroxyethyl)thiamine diphosphate + CO2 (R00014, EC 1.2.4.1). Catalysed by pyruvate dehydrogenase E1 component subunit alpha: Ga0123461_2213; pyruvate dehydrogenase E1 component subunit beta: Ga0123461_2212.
2. 2-(alpha-Hydroxyethyl)thiamine diphosphate + Enzyme N6-(lipoyl)lysine <=> [Dihydrolipoyllysine-residue acetyltransferase] S-acetyldihydrolipoyllysine + Thiamin diphosphate (R03270, EC 1.2.4.1). Catalysed by pyruvate dehydrogenase E1 component subunit alpha: Ga0123461_2213; pyruvate dehydrogenase E1 component subunit beta: Ga0123461_2212.
3. [Dihydrolipoyllysine-residue acetyltransferase] S-acetyldihydrolipoyllysine <=> Acetyl-CoA + Enzyme N6-(dihydrolipoyl)lysine. Acetyl-CoA + Enzyme N6-(dihydrolipoyl)lysine <=> CoA + [Dihydrolipoyllysine-residue acetyltransferase] S-acetyldihydrolipoyllysine (R02569, EC 2.3.1.12). Catalysed by pyruvate dehydrogenase E2 component (dihydrolipoyllysine-residue acetyltransferase): Ga0123461_2211.
- Alternative to steps 1-3: Pyruvate => Acetyl-CoA. Pyruvate + CoA + NAD+ <=> Acetyl-CoA + CO2 + NADH + H+ (R00209, EC 1.2.1.104). Catalysed by pyruvate dehydrogenase E1 component subunit alpha: Ga0123461_2213; pyruvate dehydrogenase E1 component subunit beta: Ga0123461_2212; dihydrolipoyl dehydrogenase: Ga0123461_2210; pyruvate dehydrogenase E2 component (dihydrolipoyllysine-residue acetyltransferase): Ga0123461_2211. Alternatively: 2 Reduced ferredoxin + Acetyl-CoA + CO2 + 2 H+ <=> 2 Oxidized ferredoxin + Pyruvate + CoA (R01196, EC 1.2.7.1, 1.2.7.11). Catalysed by pyruvate ferredoxin oxidoreductase alpha subunit: Ga0123461_0685; pyruvate ferredoxin oxidoreductase beta subunit: Ga0123461_0684; pyruvate ferredoxin oxidoreductase gamma subunit: Ga0123461_0686; 2-oxoglutarate/2-oxoacid ferredoxin oxidoreductase subunit alpha: Ga0123461_1034; 2-oxoglutarate/2-oxoacid ferredoxin oxidoreductase subunit beta: Ga0123461_1033; pyruvate-ferredoxin/flavodoxin oxidoreductase: Ga0123461_1565, Ga0123461_2206. Alternatively: Pyruvate + CoA + Oxidized flavodoxin <=> Acetyl-CoA + CO2 + Reduced flavodoxin (R10866, EC 1.2.8.1). Catalysed by pyruvate-ferredoxin/flavodoxin oxidoreductase: Ga0123461_1565, Ga0123461_2206.
4. Enzyme N6-(dihydrolipoyl)lysine <=> Enzyme N6-(lipoyl)lysine. Enzyme N6-(dihydrolipoyl)lysine + NAD+ <=> Enzyme N6-(lipoyl)lysine + NADH + H+ (R07618, EC 1.8.1.4). Catalysed by dihydrolipoyl dehydrogenase: Ga0123461_2210.

Phosphate acetyltransferase-acetate kinase pathway, acetyl-CoA => acetate (module M00579, complete in this genome)
1. Acetyl-CoA <=> Acetyl phosphate. Acetyl-CoA + Orthophosphate <=> CoA + Acetyl phosphate (R00230, EC 2.3.1.8). Catalysed by phosphate acetyltransferase: Ga0123461_0632.
2. Acetyl phosphate <=> Acetate. ATP + Acetate <=> ADP + Acetyl phosphate (R00315, EC 2.7.2.1). Catalysed by acetate kinase: Ga0123461_0631.

CAM (Crassulacean acid metabolism), light (module M00169, complete in this genome)
1. (S)-Malate <=> Pyruvate + CO2. (S)-Malate + NADP+ <=> Pyruvate + CO2 + NADPH + H+ (R00216, EC 1.1.1.40). Catalysed by malate dehydrogenase (oxaloacetate-decarboxylating)(NADP+): Ga0123461_0922, Ga0123461_2111.
2. Pyruvate <=> Phosphoenolpyruvate. ATP + Pyruvate + Orthophosphate <=> AMP + Phosphoenolpyruvate + Diphosphate (R00206, EC 2.7.9.1). Catalysed by pyruvate, orthophosphate dikinase: Ga0123461_1515.

Further reactions
- Oxaloacetate <=> (S)-Malate. (S)-Malate + NAD+ <=> Oxaloacetate + NADH + H+ (R00342, EC 1.1.1.37). Catalysed by malate dehydrogenase: Ga0123461_1447.
- Pyruvate <=> Phosphoenolpyruvate. ATP + Pyruvate + H2O <=> AMP + Phosphoenolpyruvate + Orthophosphate (R00199, EC 2.7.9.2). Catalysed by pyruvate, water dikinase: Ga0123461_0877.
- Phosphoenolpyruvate => Pyruvate. ATP + Pyruvate <=> ADP + Phosphoenolpyruvate (R00200, EC 2.7.1.40). Catalysed by pyruvate kinase: Ga0123461_1614.
- Acetyl phosphate => Acetate. Acetyl phosphate + H2O <=> Acetate + Orthophosphate (R00317, EC 3.6.1.7). Catalysed by acylphosphatase: Ga0123461_2282.
- Acetyl-CoA + Formate <=> Pyruvate. Acetyl-CoA + Formate <=> CoA + Pyruvate (R00212, EC 2.3.1.54). Catalysed by formate C-acetyltransferase: Ga0123461_1182.
- Acetate <=> Acetyl adenylate. ATP + Acetate <=> Diphosphate + Acetyl adenylate (R00316, EC 6.2.1.1). Catalysed by acetyl-CoA synthetase: Ga0123461_2364.
- Acetyl adenylate <=> Acetyl-CoA. Acetyl adenylate + CoA <=> AMP + Acetyl-CoA (R00236, EC 6.2.1.1). Catalysed by acetyl-CoA synthetase: Ga0123461_2364.
- Pyruvate => Oxaloacetate. ATP + Pyruvate + HCO3- <=> ADP + Orthophosphate + Oxaloacetate (R00344, EC 6.4.1.1). Catalysed by pyruvate carboxylase subunit A: Ga0123461_0807; pyruvate carboxylase subunit B: Ga0123461_0806.
- Acetyl-CoA => Malonyl-CoA. ATP + Acetyl-CoA + HCO3- <=> ADP + Orthophosphate + Malonyl-CoA (R00742, EC 6.4.1.2). Catalysed by acetyl-CoA carboxylase, biotin carboxylase subunit: Ga0123461_1413; acetyl-CoA carboxylase carboxyl transferase subunit alpha: Ga0123461_2163; acetyl-CoA carboxylase carboxyl transferase subunit beta: Ga0123461_2442; acetyl-CoA carboxylase biotin carboxyl carrier protein: Ga0123461_1412.
- Acetyl-CoA => alpha-Isopropylmalate. alpha-Isopropylmalate + CoA <=> Acetyl-CoA + 3-Methyl-2-oxobutanoic acid + H2O (R01213, EC 2.3.3.13). Catalysed by 2-isopropylmalate synthase: Ga0123461_0515, Ga0123461_1414.
- Phosphoenolpyruvate => Pyruvate. Nucleoside triphosphate + Pyruvate <=> NDP + Phosphoenolpyruvate (R02320, EC 2.7.1.40). Catalysed by pyruvate kinase: Ga0123461_1614.
- Oxaloacetate <=> Phosphoenolpyruvate. Diphosphate + Oxaloacetate <=> Orthophosphate + Phosphoenolpyruvate + CO2 (R00346, EC 4.1.1.38). Catalysed by phosphoenolpyruvate carboxykinase (diphosphate): Ga0123461_1491.
- Oxaloacetate => Pyruvate. Oxaloacetate + 2 Sodium cation <=> Pyruvate + CO2 + 2 Sodium cation (R12212, EC 7.2.4.2). Catalysed by oxaloacetate decarboxylase (Na+ extruding) subunit alpha: Ga0123461_1524; oxaloacetate decarboxylase (Na+ extruding) subunit gamma: Ga0123461_1523; carboxybiotin decarboxylase: Ga0123461_1525.
- (S)-Malate <=> Fumarate. (S)-Malate <=> Fumarate + H2O (R01082, EC 4.2.1.2). Catalysed by fumarate hydratase, class II: Ga0123461_1538.
- (R)-S-Lactoylglutathione => (R)-Lactate. (R)-S-Lactoylglutathione + H2O <=> Glutathione + (R)-Lactate (R01736, EC 3.1.2.6). Catalysed by hydroxyacylglutathione hydrolase: Ga0123461_0614.
- (R)-S-Lactoylglutathione <=> Methylglyoxal. (R)-S-Lactoylglutathione <=> Glutathione + Methylglyoxal (R02530, EC 4.4.1.5). Catalysed by lactoylglutathione lyase: Ga0123461_2420.

Compounds on the reference map, across all species
Pyruvate; Acetyl-CoA; Acetate; Oxaloacetate; Succinate; Formate; Thiamin diphosphate; Phosphoenolpyruvate; Malonyl-CoA; Acetaldehyde; Fumarate; (S)-Malate; (S)-Lactate; Acetyl phosphate; (R)-Lactate; Acetoacetyl-CoA; (S)-Lactaldehyde; Ethanol; Methylglyoxal; (R)-Lactaldehyde; (R)-2-Hydroxybutane-1,2,4-tricarboxylate; (R)-2-Ethylmalate; alpha-Isopropylmalate; Acetylenedicarboxylate; (R)-S-Lactoylglutathione; 2-Hydroxyethylenedicarboxylate; 2-(alpha-Hydroxyethyl)thiamine diphosphate; Acetyl adenylate; 2-Propylmalate; Enzyme N6-(lipoyl)lysine; Enzyme N6-(dihydrolipoyl)lysine; [Dihydrolipoyllysine-residue acetyltransferase] S-acetyldihydrolipoyllysine

Modules complete in this genome
- Phosphate acetyltransferase-acetate kinase pathway, acetyl-CoA => acetate (M00579)
- Pyruvate oxidation, pyruvate => acetyl-CoA (M00307)
- CAM (Crassulacean acid metabolism), light (M00169)

Related pathways
- Glycolysis / Gluconeogenesis; Citrate cycle (TCA cycle); Fatty acid biosynthesis; Alanine, aspartate and glutamate metabolism; Glycine, serine and threonine metabolism; Valine, leucine and isoleucine biosynthesis; Lysine biosynthesis; Glyoxylate and dicarboxylate metabolism; Propanoate metabolism; Butanoate metabolism; Nicotinate and nicotinamide metabolism
